A KEGG organism pathway
Organism: Virgibacillus phasianinus (Prokaryotes > Bacteria > Bacilli > Virgibacillus)
Projected from a reference pathway through KEGG orthologs, so not all of it need apply to this organism.

Reaction sequence 1
1. Acetyl-CoA + Oxaloacetate <=> Citrate. Citrate + CoA <=> Acetyl-CoA + H2O + Oxaloacetate (R00351, EC 2.3.3.1, 2.3.3.5). Catalysed by citrate synthase: CFK37_12955.
2. Citrate <=> Isocitrate. Citrate <=> cis-Aconitate + H2O (R01325, EC 4.2.1.3). Catalysed by aconitate hydratase: acnA (CFK37_15360), CFK37_16785. Then: Isocitrate <=> cis-Aconitate + H2O (R01900, EC 4.2.1.3). Catalysed by aconitate hydratase: acnA, CFK37_16785. Alternatively: Citrate <=> Isocitrate (R01324, EC 4.2.1.3). Catalysed by aconitate hydratase: acnA, CFK37_16785.
3. Isocitrate => 2-Oxoglutarate. Isocitrate + NADP+ <=> Oxalosuccinate + NADPH + H+ (R01899, EC 1.1.1.42). Catalysed by isocitrate dehydrogenase: CFK37_12960. Then: Oxalosuccinate <=> 2-Oxoglutarate + CO2 (R00268, EC 1.1.1.42). Catalysed by isocitrate dehydrogenase: CFK37_12960. Alternatively: Isocitrate + NADP+ <=> 2-Oxoglutarate + CO2 + NADPH + H+ (R00267, EC 1.1.1.42). Catalysed by isocitrate dehydrogenase: CFK37_12960.
4. 2-Oxoglutarate + Enzyme N6-(lipoyl)lysine => [Dihydrolipoyllysine-residue succinyltransferase] S-succinyldihydrolipoyllysine. 2-Oxoglutarate + Thiamin diphosphate <=> 3-Carboxy-1-hydroxypropyl-ThPP + CO2 (R00621, EC 1.2.4.2). Catalysed by 2-oxoglutarate dehydrogenase E1 component: CFK37_01245. Then: 3-Carboxy-1-hydroxypropyl-ThPP + Enzyme N6-(lipoyl)lysine <=> [Dihydrolipoyllysine-residue succinyltransferase] S-succinyldihydrolipoyllysine + Thiamin diphosphate (R03316, EC 1.2.4.2). Catalysed by 2-oxoglutarate dehydrogenase E1 component: CFK37_01245. Alternatively: 2-Oxoglutarate + Enzyme N6-(lipoyl)lysine <=> [Dihydrolipoyllysine-residue succinyltransferase] S-succinyldihydrolipoyllysine + CO2 (R01700, EC 1.2.4.2). Catalysed by 2-oxoglutarate dehydrogenase E1 component: CFK37_01245.
5. [Dihydrolipoyllysine-residue succinyltransferase] S-succinyldihydrolipoyllysine <=> Succinyl-CoA + Enzyme N6-(dihydrolipoyl)lysine. Succinyl-CoA + Enzyme N6-(dihydrolipoyl)lysine <=> CoA + [Dihydrolipoyllysine-residue succinyltransferase] S-succinyldihydrolipoyllysine (R02570, EC 2.3.1.61). Catalysed by 2-oxoglutarate dehydrogenase E2 component (dihydrolipoamide succinyltransferase): CFK37_01240.
6. Enzyme N6-(dihydrolipoyl)lysine <=> Enzyme N6-(lipoyl)lysine. Enzyme N6-(dihydrolipoyl)lysine + NAD+ <=> Enzyme N6-(lipoyl)lysine + NADH + H+ (R07618, EC 1.8.1.4). Catalysed by dihydrolipoyl dehydrogenase: lpdA (CFK37_10925), lpdA (CFK37_14395), lpdA (CFK37_16440).
7. Succinyl-CoA <=> Succinate. ATP + Succinate + CoA <=> ADP + Orthophosphate + Succinyl-CoA (R00405, EC 6.2.1.5). Catalysed by succinyl-CoA synthetase alpha subunit: CFK37_15750; succinyl-CoA synthetase beta subunit: CFK37_15755.
8. Succinate <=> Fumarate. Quinone + Succinate <=> Hydroquinone + Fumarate (R02164, EC 1.3.5.1). Catalysed by succinate dehydrogenase flavoprotein subunit: CFK37_13195; succinate dehydrogenase iron-sulfur subunit: CFK37_13200; succinate dehydrogenase cytochrome b subunit: CFK37_13190.
9. Fumarate <=> (S)-Malate. (S)-Malate <=> Fumarate + H2O (R01082, EC 4.2.1.2). Catalysed by fumarate hydratase, class II: fumC (CFK37_01035).
10. (S)-Malate => Oxaloacetate. (S)-Malate + NAD+ <=> Oxaloacetate + NADH + H+ (R00342, EC 1.1.1.37). Catalysed by malate dehydrogenase: mdh (CFK37_12965). Alternatively: (S)-Malate + Quinone <=> Oxaloacetate + Hydroquinone (R00361, EC 1.1.5.4). Catalysed by malate dehydrogenase (quinone): mqo (CFK37_06525).

Reaction sequence 2
1. Pyruvate + Thiamin diphosphate => 2-(alpha-Hydroxyethyl)thiamine diphosphate. Pyruvate + Thiamin diphosphate <=> 2-(alpha-Hydroxyethyl)thiamine diphosphate + CO2 (R00014, EC 1.2.4.1). Catalysed by pyruvate dehydrogenase E1 component subunit alpha: pdhA (CFK37_16455); pyruvate dehydrogenase E1 component subunit beta: CFK37_16450.
2. 2-(alpha-Hydroxyethyl)thiamine diphosphate + Enzyme N6-(lipoyl)lysine <=> [Dihydrolipoyllysine-residue acetyltransferase] S-acetyldihydrolipoyllysine + Thiamin diphosphate (R03270, EC 1.2.4.1). Catalysed by pyruvate dehydrogenase E1 component subunit alpha: pdhA; pyruvate dehydrogenase E1 component subunit beta: CFK37_16450.
3. [Dihydrolipoyllysine-residue acetyltransferase] S-acetyldihydrolipoyllysine <=> Acetyl-CoA + Enzyme N6-(dihydrolipoyl)lysine. Acetyl-CoA + Enzyme N6-(dihydrolipoyl)lysine <=> CoA + [Dihydrolipoyllysine-residue acetyltransferase] S-acetyldihydrolipoyllysine (R02569, EC 2.3.1.12). Catalysed by pyruvate dehydrogenase E2 component (dihydrolipoyllysine-residue acetyltransferase): CFK37_16445.
  Alternative to steps 1-3: Pyruvate => Acetyl-CoA. Pyruvate + CoA + NAD+ <=> Acetyl-CoA + CO2 + NADH + H+ (R00209, EC 1.2.1.104). Catalysed by pyruvate dehydrogenase E1 component subunit alpha: pdhA; pyruvate dehydrogenase E1 component subunit beta: CFK37_16450; dihydrolipoyl dehydrogenase: lpdA; pyruvate dehydrogenase E2 component (dihydrolipoyllysine-residue acetyltransferase): CFK37_16445.
4. Enzyme N6-(dihydrolipoyl)lysine <=> Enzyme N6-(lipoyl)lysine. Reaction R07618 (lpdA), as in step 6 of reaction sequence 1.

Further reactions
  Oxaloacetate => Phosphoenolpyruvate. ATP + Oxaloacetate <=> ADP + Phosphoenolpyruvate + CO2 (R00341, EC 4.1.1.49). Catalysed by phosphoenolpyruvate carboxykinase (ATP): pckA (CFK37_12450).
  Pyruvate => Oxaloacetate. ATP + Pyruvate + HCO3- <=> ADP + Orthophosphate + Oxaloacetate (R00344, EC 6.4.1.1). Catalysed by pyruvate carboxylase: pyc (CFK37_16350).

Compounds on the reference map, across all species
Pyruvate; Acetyl-CoA; 2-Oxoglutarate; Oxaloacetate; Succinate; Thiamin diphosphate; Phosphoenolpyruvate; Succinyl-CoA; Fumarate; (S)-Malate; Citrate; Isocitrate; cis-Aconitate; 2-(alpha-Hydroxyethyl)thiamine diphosphate; Oxalosuccinate; 3-Carboxy-1-hydroxypropyl-ThPP; Enzyme N6-(lipoyl)lysine; Enzyme N6-(dihydrolipoyl)lysine; [Dihydrolipoyllysine-residue succinyltransferase] S-succinyldihydrolipoyllysine; [Dihydrolipoyllysine-residue acetyltransferase] S-acetyldihydrolipoyllysine

The pathway described above: Citrate cycle (TCA cycle) - Virgibacillus phasianinus
KEGG pathway vil00020
Class: Metabolism > Carbohydrate metabolism

The citrate cycle (TCA cycle, Krebs cycle) is an important aerobic pathway for the final steps of the oxidation of carbohydrates and fatty acids. The cycle starts with acetyl-CoA, the activated form of acetate, derived from glycolysis and pyruvate oxidation for carbohydrates and from beta oxidation of fatty acids. The two-carbon acetyl group in acetyl-CoA is transferred to the four-carbon compound of oxaloacetate to form the six-carbon compound of citrate. In a series of reactions two carbons in citrate are oxidized to CO2 and the reaction pathway supplies NADH for use in the oxidative phosphorylation and other metabolic processes. The pathway also supplies important precursor metabolites including 2-oxoglutarate. At the end of the cycle the remaining four-carbon part is transformed back to oxaloacetate. According to the genome sequence data, many organisms seem to lack genes for the full cycle, but contain genes for specific segments.

Modules complete in this genome
  Citrate cycle, first carbon oxidation, oxaloacetate => 2-oxoglutarate (M00010)
  Citrate cycle, second carbon oxidation, 2-oxoglutarate => oxaloacetate (M00011)
  Gluconeogenesis, oxaloacetate => fructose-6P (M00003)
  Citrate cycle (TCA cycle, Krebs cycle) (M00009)
  Pyruvate oxidation, pyruvate => acetyl-CoA (M00307)

Related pathways
  Glycolysis / Gluconeogenesis; Ascorbate and aldarate metabolism; Fatty acid biosynthesis; Fatty acid degradation; Oxidative phosphorylation; Arginine biosynthesis; Alanine, aspartate and glutamate metabolism; Valine, leucine and isoleucine degradation; Tyrosine metabolism; D-Amino acid metabolism; Glyoxylate and dicarboxylate metabolism
